Pathway: Sphingolipid metabolism - Cucurbita pepo subsp. pepo (vegetable marrow)
KEGG pathway cpep00600
Organism: Cucurbita pepo subsp. pepo (vegetable marrow) (Eukaryotes > Plants > Eudicots > Cucumber family)
Derived from the reference map by orthology, which does not show that the pathway is active here.
Class: Metabolism > Lipid metabolism

## Sphingosine biosynthesis (module M00099, complete in this genome)
Step 1: Palmitoyl-CoA => 3-Dehydrosphinganine. Palmitoyl-CoA + L-Serine <=> 3-Dehydrosphinganine + CoA + CO2 (R01281, EC 2.3.1.50). Catalysed by serine palmitoyltransferase: LCB2 (111780393), 111793311, 111798150, 111804798.
Step 2: 3-Dehydrosphinganine => Sphinganine. Sphinganine + NADP+ <=> 3-Dehydrosphinganine + NADPH + H+ (R02978, EC 1.1.1.102). Catalysed by 3-dehydrosphinganine reductase: TSC10A (111799936).
Step 3: Sphinganine => Dihydroceramide. Reaction R06517. No gene is listed for this step.
Step 4: Dihydroceramide => N-Acylsphingosine. Dihydroceramide + 2 Ferrocytochrome b5 + Oxygen + 2 H+ <=> N-Acylsphingosine + 2 Ferricytochrome b5 + 2 H2O (R06519, EC 1.14.19.17). Catalysed by sphingolipid 4-desaturase/C4-monooxygenase: 111782589, 111802540.
Step 5: N-Acylsphingosine => Sphingosine. N-Acylsphingosine + H2O <=> Fatty acid + Sphingosine (R01494, EC 3.5.1.23). Catalysed by neutral ceramidase: 111782910, 111785265, 111805506, 111794408.

## Sphingosine degradation (module M00100, complete in this genome)
Step 1: Sphingosine => Sphingosine 1-phosphate. Sphingosine + ATP <=> Sphingosine 1-phosphate + ADP (R01926, EC 2.7.1.91). Catalysed by sphingosine kinase: SPHK1 (111804471).
Step 2: Sphingosine 1-phosphate => Ethanolamine phosphate. Sphingosine 1-phosphate <=> Ethanolamine phosphate + Hexadecenal (R06516, EC 4.1.2.27). Catalysed by sphinganine-1-phosphate aldolase: DPL1 (111779087).

## Further reactions
- Dihydroceramide => Sphinganine. Dihydroceramide + H2O <=> Fatty acid + Sphinganine (R06518, EC 3.5.1.23). Catalysed by dihydroceramidase: ATCES1 (111781092), 111801147, 111789635; neutral ceramidase: 111782910, 111785265, 111805506, 111794408.
- Sphinganine => Sphinganine 1-phosphate. ATP + Sphinganine <=> ADP + Sphinganine 1-phosphate (R02976, EC 2.7.1.91). Catalysed by sphingosine kinase: SPHK1.
- Sphinganine 1-phosphate => Ethanolamine phosphate. Sphinganine 1-phosphate <=> Ethanolamine phosphate + Hexadecanal (R02464, EC 4.1.2.27). Catalysed by sphinganine-1-phosphate aldolase: DPL1.
- Sphinganine => Phytosphingosine. Sphinganine + 2 Ferrocytochrome b5 + Oxygen + 2 H+ <=> Phytosphingosine + 2 Ferricytochrome b5 + H2O (R06525, EC 1.14.18.5). Catalysed by sphinganine C4-monooxygenase: 111787781, 111805695, 111802313, 111810354.
- Phytoceramide => Phytosphingosine. Phytoceramide + H2O <=> Fatty acid + Phytosphingosine (R06528, EC 3.5.1.23). Catalysed by neutral ceramidase: 111782910, 111785265, 111805506, 111794408.
- Dihydroceramide => Phytoceramide. Dihydroceramide + 2 Ferrocytochrome b5 + Oxygen + 2 H+ <=> Phytoceramide + 2 Ferricytochrome b5 + H2O (R06526, EC 1.14.18.5). Catalysed by sphinganine C4-monooxygenase: 111787781, 111805695, 111802313, 111810354.
- N-Acylsphingosine => Ceramide 1-phosphate. ATP + N-Acylsphingosine <=> ADP + Ceramide 1-phosphate (R01495, EC 2.7.1.138). Catalysed by ceramide kinase: ACD5 (111795976).
- Digalactosylceramide => Galactosylceramide. Digalactosylceramide + H2O <=> Galactosylceramide + D-Galactose (R04019, EC 3.2.1.22). Catalysed by alpha-galactosidase: 111801819, 111804185, 111792234, 111801692.
- Glucosylceramide => N-Acylsphingosine. Glucosylceramide + H2O <=> D-Glucose + N-Acylsphingosine (R01498, EC 3.2.1.45). Catalysed by non-lysosomal glucosylceramidase: 111778499, 111788578, 111807218, 111792802.
- Lactosylceramide => Glucosylceramide. Lactosylceramide + H2O <=> Glucosylceramide + D-Galactose (R03355, EC 3.2.1.23). Catalysed by beta-galactosidase: 111790243; beta-galactosidase: BGAL17 (111801977).
- Gangliotriaosylceramide-II3 sulfate => Lactosylceramide sulfate. Gangliotriaosylceramide-II3 sulfate + H2O <=> Lactosylceramide sulfate + N-Acetyl-D-galactosamine (R12963, EC 3.2.1.52). Catalysed by hexosaminidase: HEXO2 (111786162), 111777693, HEXO3 (111805517), 111799224.
- Globoside => alpha-D-Galactosyl-(1->4)-beta-D-galactosyl-(1->4)-beta-D-glucosyl-(1<->1)-ceramide. alpha-D-Galactosyl-(1->4)-beta-D-galactosyl-(1->4)-beta-D-glucosyl-(1<->1)-ceramide + N-Acetyl-D-galactosamine <=> Globoside + H2O (R04184, EC 3.2.1.52). Catalysed by hexosaminidase: HEXO2, 111777693, HEXO3, 111799224.
- alpha-D-Galactosyl-(1->4)-beta-D-galactosyl-(1->4)-beta-D-glucosyl-(1<->1)-ceramide => Lactosylceramide. alpha-D-Galactosyl-(1->4)-beta-D-galactosyl-(1->4)-beta-D-glucosyl-(1<->1)-ceramide + H2O <=> D-Galactose + Lactosylceramide (R03618, EC 3.2.1.22). Catalysed by alpha-galactosidase: 111801819, 111804185, 111792234, 111801692.
- D-Galactosyl-N-acetyl-D-galactosaminyl-(N-acetylneuraminyl)-D-galactosyl-D-glucosylceramide => N-Acetyl-D-galactosaminyl-(N-acetylneuraminyl)-D-galactosyl-D-glucosylceramide. D-Galactosyl-N-acetyl-D-galactosaminyl-(N-acetylneuraminyl)-D-galactosyl-D-glucosylceramide + H2O <=> N-Acetyl-D-galactosaminyl-(N-acetylneuraminyl)-D-galactosyl-D-glucosylceramide + D-Galactose (R04633, EC 3.2.1.23). Catalysed by beta-galactosidase: BGAL17.
- N-Acetyl-D-galactosaminyl-(N-acetylneuraminyl)-D-galactosyl-D-glucosylceramide => GM3. N-Acetyl-D-galactosaminyl-(N-acetylneuraminyl)-D-galactosyl-D-glucosylceramide + H2O <=> GM3 + N-Acetyl-D-galactosamine (R04586, EC 3.2.1.52). Catalysed by hexosaminidase: HEXO2, 111777693, HEXO3, 111799224.
- GA1 => GA2. GA1 + H2O <=> GA2 + D-Galactose (R05112, EC 3.2.1.23). Catalysed by beta-galactosidase: BGAL17.
- GA2 => Lactosylceramide. GA2 + H2O <=> Lactosylceramide + N-Acetyl-D-galactosamine (R03492, EC 3.2.1.52). Catalysed by hexosaminidase: HEXO2, 111777693, HEXO3, 111799224.
- D-Glucosylsphingosine => Sphingosine. D-Glucosylsphingosine + H2O <=> D-Glucose + Sphingosine (R13178, EC 3.2.1.45). Catalysed by non-lysosomal glucosylceramidase: 111778499, 111788578, 111807218, 111792802.

## Other genes on the map
- 111781936: proactivator polypeptide-like 1 [K12382]
- 111803313: uncharacterized protein LOC111803313 [K12382]

## Modules complete in this genome
- Sphingosine biosynthesis (M00099)
- Sphingosine degradation (M00100)
- Ceramide biosynthesis (M00094)
